3-deoxy-D-manno-octulosonate biosynthesis in Halopseudomonas bauzanensis

Class: Carbohydrate biosynthesis. Proteins placed by automatic annotation (unreviewed entries).

Sub-pathway: 3-deoxy-D-manno-octulosonate from D-ribulose 5-phosphate
Step 2 of 3: 3-deoxy-8-phosphooctulonate synthase (EC 2.5.1.55). Genes: kdsA (SAMN04487855_2939, A0A1H9VTF6)
  D-arabinose 5-phosphate + phosphoenolpyruvate + H2O = 3-deoxy-alpha-D-manno-2-octulosonate-8-phosphate + phosphate [RHEA:14053]
